L-lysine biosynthesis via AAA pathway in Hymenobacter aquaticus

Class: Amino-acid biosynthesis. Proteins placed by automatic annotation (unreviewed entries).

Sub-pathway: L-lysine from L-alpha-aminoadipate (fungal route)
Step 3 of 3: saccharopine dehydrogenase (NAD(+), L-lysine-forming) (EC 1.5.1.7). Genes: E5K00_14905 (A0A4Z0PV08)
  L-saccharopine + NAD(+) + H2O = L-lysine + 2-oxoglutarate + NADH + H(+) [RHEA:12440]
